Protoheme biosynthesis in Rotaria sordida

Class: Porphyrin-containing compound metabolism. Proteins placed by automatic annotation (unreviewed entries).

Sub-pathway: protoheme from protoporphyrin-IX
Step 1 of 1: protoporphyrin ferrochelatase (EC 4.98.1.1). Genes: JXQ802_LOCUS20193 (A0A813VYM8), JXQ802_LOCUS49593 (A0A815IVP4), JXQ802_LOCUS50104 (A0A816BWK9)
  heme b + 2 H(+) = protoporphyrin IX + Fe(2+) [RHEA:22584]
